Fatty Acid Degradation in Dokdonella koreensis DS 123
Subsystem of EMBL GEMs Dokdonella koreensis DS 123, a genome-scale metabolic model of Dokdonella koreensis DS 123. It holds 3 reactions and 3 genes.
The model file names no subsystems; reactions are grouped by the subsystem or pathway that their identifiers have in BiGG, VMH, KEGG or MetaCyc, so a group may be only a fragment of its pathway.

- Crotonoyl-CoA + H+ + NADH → Butanoyl-CoA + NAD+ in the cytosol. Acyl-CoA dehydrogenase (butanoyl-CoA) (EC 1.3.99.2), encoded by WP_067650057.1.
- H+ + Trans-Hex-2-enoyl-CoA + NADH → Hexanoyl-CoA (n-C6:0CoA) + NAD+ in the cytosol. Acyl-CoA dehydrogenase (hexanoyl-CoA) (EC 1.3.1.44), encoded by WP_067647659.1 or WP_067650057.1.
- ATP + CoA + Tetradecanoate (n-C14:0) → AMP + Diphosphate + Tetradecanoyl-CoA (n-C14:0CoA) in the cytosol. Fatty acid  CoA ligase  tetradecanoate, encoded by WP_067645188.1.

Genes: WP_067650057.1, WP_067647659.1, WP_067645188.1